MapMan bin: Carbohydrate metabolism > sucrose metabolism > degradation > hexokinase
Species: Oryza alta
Database: MapMan bin assignment (PLAZA 5.0)
Identifier: 3.1.4.3
Parent bin: Carbohydrate metabolism > sucrose metabolism > degradation

Genes assigned to this bin (20):
- GWHGAZTO004810
- GWHGAZTO004811
- GWHGAZTO004985
- GWHGAZTO006878
- GWHGAZTO033100
- GWHGAZTO034510
- GWHGAZTO035789
- GWHGAZTO035873
- GWHGAZTO035874
- GWHGAZTO040844
- GWHGAZTO042439
- GWHGAZTO043585
- GWHGAZTO053619
- GWHGAZTO057153
- GWHGAZTO057308
- GWHGAZTO059209
- GWHGAZTO082113
- GWHGAZTO083419
- GWHGAZTO084719
- GWHGAZTO084805
